DTMP biosynthesis via salvage pathway in Mesorhizobium atlanticum

Class: Pyrimidine metabolism. Proteins placed by automatic annotation (unreviewed entries).

Sub-pathway: dTMP from thymine
Step 1 of 2: thymidine phosphorylase (EC 2.4.2.4); pyrimidine-nucleoside phosphorylase (EC 2.4.2.2). Genes: deoA (DPM35_06245, A0A330H032)
  thymidine + phosphate = 2-deoxy-alpha-D-ribose 1-phosphate + thymine [RHEA:16037]
